Path2Models BMID000000142702: Starch and sucrose metabolism
Organism: Candidatus Mycoplasma haemominutum 'Birmingham 1'
1 reaction and 1 gene.
The model assigns no subsystems; reactions are grouped by the KEGG pathway of their KEGG reaction, so a group may be only a fragment of its pathway. Arrows are two-way because the pipeline did not curate directions.

1. alpha-D-Glucose 6-phosphate ketol-isomerase, EC 5.3.1.9
   beta-D-fructofuranose 6-phosphate(2-) ⇌ alpha-D-glucose 6-phosphate(2-)  (intracellular)
   Genes: MHM_00100